MapMan bin: Protein homeostasis > autophagy > initiation complex > multifunctional scaffold component ATG11
Species: Miscanthus sinensis
Database: MapMan bin assignment (PLAZA 5.0)
Identifier: 19.3.1.3
Parent bin: Protein homeostasis > autophagy > initiation complex

Genes assigned to this bin (2):
- Misin07G062300
- Misin08G060700
